Organism: Tarenaya hassleriana
Source: MapMan bin assignment (PLAZA 5.0)

NADPH:cytochrome reductase (6):
THA.LOC104803494, THA.LOC104803939, THA.LOC104806881, THA.LOC104819977, THA.LOC104801705, THA.LOC104799789

MapMan bin: Cell wall organisation > lignin > monolignol biosynthesis > Cyt-P450 hydroxylase electron supply
Identifier: 21.6.1.10
Parent bin: Cell wall organisation > lignin > monolignol biosynthesis
Child terms with annotated genes: Cell wall organisation > lignin > monolignol biosynthesis > Cyt-P450 hydroxylase electron supply > NADPH:cytochrome P450 reductase (CPR) (6)
